MapMan bin: Protein biosynthesis > mRNA quality control > NGD No-Go Decay > Ribosome-associated Quality Control (RQC) complex
Species: Dioscorea dumetorum
Database: MapMan bin assignment (PLAZA 5.0)
Identifier: 17.3.3.2
Parent bin: Protein biosynthesis > mRNA quality control > NGD No-Go Decay
Child terms with annotated genes: Protein biosynthesis > mRNA quality control > NGD No-Go Decay > Ribosome-associated Quality Control (RQC) complex > E3 ubiquitin ligase component LTN1 (1); Protein biosynthesis > mRNA quality control > NGD No-Go Decay > Ribosome-associated Quality Control (RQC) complex > component RQC1 (2); Protein biosynthesis > mRNA quality control > NGD No-Go Decay > Ribosome-associated Quality Control (RQC) complex > component RQC2 (1)

Protein biosynthesis > mRNA quality control > NGD No-Go Decay > Ribosome-associated Quality Control (RQC) complex > E3 ubiquitin ligase component LTN1 (1):
DDU256G0411

Protein biosynthesis > mRNA quality control > NGD No-Go Decay > Ribosome-associated Quality Control (RQC) complex > component RQC1 (2):
- DDU703G0003
- DDU879G0515

Protein biosynthesis > mRNA quality control > NGD No-Go Decay > Ribosome-associated Quality Control (RQC) complex > component RQC2 (1):
- DDU479G0119
